Various types of N-glycan biosynthesis - Rhagoletis zephyria (snowberry fruit fly)
KEGG pathway rze00513
Organism: Rhagoletis zephyria (snowberry fruit fly) (Eukaryotes > Animals > Insects > Diptera)
The steps and any description are KEGG's general ones. This genome's genes are matched to them by orthology.
Class: Metabolism > Glycan biosynthesis and metabolism

## Reactions
* (Glc)3 (GlcNAc)2 (Man)9 (PP-Dol)1 + Protein asparagine => Dolichyl diphosphate + (Glc)3 (GlcNAc)2 (Man)9 (Asn)1. Protein asparagine + G00008 <=> Dolichyl diphosphate + G00009 (R05976, EC 2.4.99.18). Catalysed by dolichyl-diphosphooligosaccharide---protein glycosyltransferase: Stt3B (108360681), 108381900, Stt3A (108365860); dolichyl-diphosphooligosaccharide---protein glycosyltransferase subunit 1 (ribophorin I): LOC108368626 (108368626); dolichyl-diphosphooligosaccharide---protein glycosyltransferase subunit 2 (ribophorin II): OstDelta (108382171); dolichyl-diphosphooligosaccharide---protein glycosyltransferase subunit DAD1/OST2: 108380442, Dad1 (108362884); dolichyl-diphosphooligosaccharide---protein glycosyltransferase subunit DDOST/WBP1: Ost48 (108379683), 108356990; dolichyl-diphosphooligosaccharide---protein glycosyltransferase subunit MAGT1/TUSC3: Ostgamma (108369871), 108376577; oligosaccharyltransferase complex subunit OSTC: 108379413, 108356867; transmembrane protein 258: LOC108355829 (108355829), LOC108373589 (108373589).
* (GlcNAc)2 (Man)9 (Asn)1 => (GlcNAc)2 (Man)8 (Asn)1. H2O + G00011 <=> D-Mannose + G10694 (R06722, EC 3.2.1.209). Catalysed by endoplasmic reticulum Man9GlcNAc2 1,2-alpha-mannosidase: alpha-Man-Ib (108369675).
* (GlcNAc)2 (Man)8 (Asn)1 => (GlcNAc)2 (Man)5 (Asn)1. G10694 + 3 H2O <=> G00012 + 3 D-Mannose (R12479, EC 3.2.1.113). Catalysed by mannosyl-oligosaccharide alpha-1,2-mannosidase: 108369979, 108360562, 108380841.
* (GlcNAc)2 (Man)5 (Asn)1 => (GlcNAc)3 (Man)5 (Asn)1. UDP-N-acetyl-D-glucosamine + G00012 <=> UDP + G00013 (R05983, EC 2.4.1.101). Catalysed by alpha-1,3-mannosyl-glycoprotein beta-1,2-N-acetylglucosaminyltransferase: Mgat1 (108373027), 108375426.
* (GlcNAc)3 (Man)5 (Asn)1 => (GlcNAc)3 (Man)3 (Asn)1. G00013 + 2 H2O <=> G00014 + 2 alpha-D-Mannose (R05984, EC 3.2.1.114). Catalysed by alpha-mannosidase II: alpha-Man-IIa (108378692).
* (GlcNAc)3 (Man)3 (Asn)1 => (GlcNAc)4 (Man)3 (Asn)1. UDP-N-acetyl-D-glucosamine + G00014 <=> UDP + G00015 (R05985, EC 2.4.1.143). Catalysed by alpha-1,6-mannosyl-glycoprotein beta-1,2-N-acetylglucosaminyltransferase: Mgat2 (108355373).
* (GlcNAc)4 (Man)3 (Asn)1 => Core fucose. GDP-L-fucose + G00015 <=> GDP + Core fucose (R05988, EC 2.4.1.68). Catalysed by glycoprotein 6-alpha-L-fucosyltransferase: FucT6 (108364522).
* (GlcNAc)4 (Man)3 (Xyl)1 (Asn)1 => (GlcNAc)4 (LFuc)1 (Man)3 (Xyl)1 (Asn)1. GDP-L-fucose + G00179 <=> GDP + G13056 (R09318, EC 2.4.1.214). Catalysed by glycoprotein 3-alpha-L-fucosyltransferase: LOC108381124 (108381124), LOC108355256 (108355256).
* (GlcNAc)3 (Man)3 (Asn)1 => (GlcNAc)3 (LFuc)1 (Man)3 (Asn)1. GDP-L-fucose + G00014 <=> GDP + G10770 (R09319, EC 2.4.1.68). Catalysed by glycoprotein 6-alpha-L-fucosyltransferase: FucT6.
* (Gal)1 (GlcNAc)3 (LFuc)1 (Man)3 (Asn)1 => (Gal)1 (GlcNAc)2 (LFuc)1 (Man)3 (Asn)1. G13057 + H2O <=> N-Acetyl-D-glucosamine + G13058 (R09323, EC 3.2.1.52). Catalysed by hexosaminidase: 108378926, 108361728.
* (Gal)1 (GlcNAc)2 (LFuc)1 (Man)3 (Asn)1 => (Gal)1 (GlcNAc)2 (LFuc)2 (Man)3 (Asn)1. GDP-L-fucose + G13058 <=> GDP + G13059 (R09324, EC 2.4.1.-). Catalysed by alpha-1,3-fucosyltransferase: 108376060, 108379335.
* (GlcNAc)3 (LFuc)1 (Man)3 (Asn)1 => (GlcNAc)3 (LFuc)2 (Man)3. GDP-L-fucose + G10770 <=> GDP + G05477 (R11318, EC 2.4.1.214). Catalysed by glycoprotein 3-alpha-L-fucosyltransferase: LOC108381124, LOC108355256.
* (GlcNAc)3 (LFuc)2 (Man)3 => (GlcNAc)2 (LFuc)2 (Man)3 (Asn)1. G05477 + H2O <=> G10920 + N-Acetyl-D-glucosamine (R11317, EC 3.2.1.52). Catalysed by beta-hexosaminidase Fdl: fdl (108368680).
* UDP-N-acetyl-D-glucosamine + N-Acetyl-D-glucosaminyldiphosphodolichol <=> UDP + N,N'-Chitobiosyldiphosphodolichol (R05970, EC 2.4.1.141). Catalysed by beta-1,4-N-acetylglucosaminyltransferase: Alg13 (108367905); beta-1,4-N-acetylglucosaminyltransferase: 108368666, Alg14 (108358506).
* GDP-D-mannose + N,N'-Chitobiosyldiphosphodolichol <=> GDP + G00003 (R05972, EC 2.4.1.142). Catalysed by beta-1,4-mannosyltransferase: 108364280, 108364281.
* GDP-D-mannose + G00003 <=> GDP + G00004 (R05973, EC 2.4.1.132). Catalysed by alpha-1,3/alpha-1,6-mannosyltransferase: Alg2 (108364224).
* UDP-N-acetyl-D-glucosamine + G00015 <=> UDP + G00020 (R05987, EC 2.4.1.145). Catalysed by alpha-1,3-mannosylglycoprotein beta-1,4-N-acetylglucosaminyltransferase A/B: 108360971, Mgat4a (108380140), 108366018.
* G00005 + GDP-D-mannose <=> G10526 + GDP (R06127, EC 2.4.1.131). Catalysed by alpha-1,2-mannosyltransferase: Alg11 (108358169).
* G10526 + GDP-D-mannose <=> G00006 + GDP (R06128, EC 2.4.1.131). Catalysed by alpha-1,2-mannosyltransferase: Alg11.
* GDP-D-mannose + G00004 <=> GDP + G00005 (R06238, EC 2.4.1.257). Catalysed by alpha-1,3/alpha-1,6-mannosyltransferase: Alg2.
* Dolichyl phosphate D-mannose + G00006 <=> Dolichyl phosphate + G10595 (R06258, EC 2.4.1.258). Catalysed by alpha-1,3-mannosyltransferase: Alg3 (108363606), 108353985.
* Dolichyl phosphate D-mannose + G10596 <=> Dolichyl phosphate + G10597 (R06260, EC 2.4.1.260). Catalysed by alpha-1,6-mannosyltransferase: Alg12 (108378583).
* Dolichyl phosphate D-mannose + G10597 <=> Dolichyl phosphate + G00007 (R06261, EC 2.4.1.261). Catalysed by alpha-1,2-mannosyltransferase: Alg9 (108365236).

## Interactions and regulation (reference wiring, genes placed by orthology)
* Key: -> activation, -| inhibition, => induced expression, =| repressed expression, --- binding, -+- dissociation, ..> indirect effect, -/- lost interaction, ... state change.
* alpha-Man-Ib is linked to 108369979 [MAN1A_C]/108360562 [MAN1A_C]/108380841 [MAN1A_C] (relation type not given)
* 108369979 [MAN1A_C]/108360562 [MAN1A_C]/108380841 [MAN1A_C] is linked to Mgat1/108375426 [MGAT1] (relation type not given)
* Mgat1/108375426 [MGAT1] is linked to alpha-Man-IIa (relation type not given)
* alpha-Man-IIa is linked to Mgat2 (relation type not given)
* LOC108381124/LOC108355256 is linked to Hexo1 group (Hexo1, 108376476 [HEXA_B], 108376709 [HEXA_B], 108377266 [HEXA_B], 108359981 [HEXA_B], 108360838 [HEXA_B], 108383136 [HEXA_B]) (relation type not given)

## Other genes on the map
* 108376476: beta-hexosaminidase subunit beta-like [K12373; EC 3.2.1.52]
* 108376709: beta-hexosaminidase subunit beta-like [K12373; EC 3.2.1.52]
* 108377266: LOW QUALITY PROTEIN: chitooligosaccharidolytic beta-N-acetylglucosaminidase-like [K12373; EC 3.2.1.52]
* 108359981: beta-hexosaminidase subunit beta-like [K12373; EC 3.2.1.52]
* Hexo1 (108369890): chitooligosaccharidolytic beta-N-acetylglucosaminidase [K12373; EC 3.2.1.52]
* 108360838: chitooligosaccharidolytic beta-N-acetylglucosaminidase-like [K12373; EC 3.2.1.52]
* 108383136: beta-hexosaminidase subunit beta-like [K12373; EC 3.2.1.52]

## Modules complete in this genome
* N-glycosylation by oligosaccharyltransferase (M00072)
